Glutathione biosynthesis in Shewanella piezotolerans WP3

Class: Sulfur metabolism. Proteins placed by automatic annotation (unreviewed entries).

Sub-pathway: glutathione from L-cysteine and L-glutamate
Step 1 of 2: glutamate--cysteine ligase (EC 6.3.2.2). Genes: gshA (swp_1390, B8CJT0)
  L-cysteine + L-glutamate + ATP = gamma-L-glutamyl-L-cysteine + ADP + phosphate + H(+) [RHEA:13285]
Step 2 of 2: glutathione synthase (EC 6.3.2.3). Genes: gshB (swp_4135, B8CT21), gshB (swp_4476, B8CUC7)
  gamma-L-glutamyl-L-cysteine + glycine + ATP = glutathione + ADP + phosphate + H(+) [RHEA:13557]

Not placed at a step:
Other members. Genes: swp_3648 (B8CS46)
